Ubiquinone and other terpenoid-quinone biosynthesis - Kosakonia oryzendophytica
KEGG pathway koo00130
Organism: Kosakonia oryzendophytica (Prokaryotes > Bacteria > Enterobacteria > Kosakonia)
Projected from a reference pathway through KEGG orthologs, so not all of it need apply to this organism.
Class: Metabolism > Metabolism of cofactors and vitamins

Ubiquinone (UQ), also called coenzyme Q, and plastoquinone (PQ) are electron carriers in oxidative phosphorylation and photosynthesis, respectively. The quinoid nucleus of ubiquinone is derived from the shikimate pathway; 4-hydroxybenzoate is directly formed from chorismate in bacteria, while it can be formed from either chorismate or tyrosine in yeast. The following biosynthesis of terpenoid moiety involves reactions of prenylation, decarboxylation, and three hydroxylations alternating with three methylations. The order of these reactions are somewhat different between bacteria and yeast. Phylloquinone (vitamin K1), menaquinone (vitamin K2), and tocopherol (vitamin E) are fat-soluble vitamins. Phylloquinone is a compound present in all photosynthetic plants serving as a cofactor for photosystem I-mediated electron transport. Menaquinone is an obligatory component of the electron-transfer pathway in bacteria.

Menaquinone biosynthesis, chorismate (+ polyprenyl-PP) => menaquinol (module M00116, complete in this genome)
1. Chorismate <=> Isochorismate (R01717, EC 5.4.4.2). Catalysed by isochorismate synthase: entC (O9K67_18195); menaquinone-specific isochorismate synthase: menF (O9K67_07865).
2. Isochorismate => 2-Succinyl-5-enolpyruvyl-6-hydroxy-3-cyclohexene-1-carboxylate. Isochorismate + 2-Oxoglutarate <=> 2-Succinyl-5-enolpyruvyl-6-hydroxy-3-cyclohexene-1-carboxylate + CO2 (R08165, EC 2.2.1.9). Catalysed by 2-succinyl-5-enolpyruvyl-6-hydroxy-3-cyclohexene-1-carboxylate synthase: menD (O9K67_07870).
3. 2-Succinyl-5-enolpyruvyl-6-hydroxy-3-cyclohexene-1-carboxylate => (1R,6R)-6-Hydroxy-2-succinylcyclohexa-2,4-diene-1-carboxylate. 2-Succinyl-5-enolpyruvyl-6-hydroxy-3-cyclohexene-1-carboxylate <=> (1R,6R)-6-Hydroxy-2-succinylcyclohexa-2,4-diene-1-carboxylate + Pyruvate (R08166, EC 4.2.99.20). Catalysed by 2-succinyl-6-hydroxy-2,4-cyclohexadiene-1-carboxylate synthase: menH (O9K67_07875).
4. (1R,6R)-6-Hydroxy-2-succinylcyclohexa-2,4-diene-1-carboxylate => 2-Succinylbenzoate. 2-Succinylbenzoate + H2O <=> (1R,6R)-6-Hydroxy-2-succinylcyclohexa-2,4-diene-1-carboxylate (R04031, EC 4.2.1.113). Catalysed by o-succinylbenzoate synthase: menC (O9K67_07885).
5. 2-Succinylbenzoate => 2-Succinylbenzoyl-CoA. ATP + 2-Succinylbenzoate + CoA <=> AMP + Diphosphate + 2-Succinylbenzoyl-CoA (R04030, EC 6.2.1.26). Catalysed by o-succinylbenzoate---CoA ligase: menE (O9K67_07890).
6. 2-Succinylbenzoyl-CoA <=> 1,4-Dihydroxy-2-naphthoyl-CoA. 2-Succinylbenzoyl-CoA <=> 1,4-Dihydroxy-2-naphthoyl-CoA + H2O (R07263, EC 4.1.3.36). Catalysed by naphthoate synthase: menB (O9K67_07880).
7. 1,4-Dihydroxy-2-naphthoyl-CoA => 1,4-Dihydroxy-2-naphthoate. 1,4-Dihydroxy-2-naphthoyl-CoA + H2O <=> 1,4-Dihydroxy-2-naphthoate + CoA (R07262, EC 3.1.2.28). Catalysed by 1,4-dihydroxy-2-naphthoyl-CoA hydrolase: menI (O9K67_14025).
8. 1,4-Dihydroxy-2-naphthoate + all-trans-Polyprenyl diphosphate => Demethylmenaquinol. all-trans-Polyprenyl diphosphate + 1,4-Dihydroxy-2-naphthoate <=> Demethylmenaquinol + Diphosphate + CO2 (R10757, EC 2.5.1.74). Catalysed by 1,4-dihydroxy-2-naphthoate polyprenyltransferase: menA (O9K67_23985).
9. Demethylmenaquinol => Menaquinol. Demethylmenaquinol + S-Adenosyl-L-methionine <=> Menaquinol + S-Adenosyl-L-homocysteine (R09736, EC 2.1.1.163). Catalysed by demethylmenaquinone methyltransferase / 2-methoxy-6-polyprenyl-1,4-benzoquinol methylase: ubiE (O9K67_23500).

Ubiquinone biosynthesis, prokaryotes, chorismate (+ polyprenyl-PP) => ubiquinol (module M00117, complete in this genome)
1. Chorismate <=> 4-Hydroxybenzoate. 4-Hydroxybenzoate + Pyruvate <=> Chorismate (R01302, EC 4.1.3.40). Catalysed by chorismate lyase: ubiC (O9K67_23025).
2. 4-Hydroxybenzoate + all-trans-Polyprenyl diphosphate => 4-Hydroxy-3-polyprenylbenzoate. all-trans-Polyprenyl diphosphate + 4-Hydroxybenzoate <=> 4-Hydroxy-3-polyprenylbenzoate + Diphosphate (R05000, EC 2.5.1.39). Catalysed by 4-hydroxybenzoate polyprenyltransferase: ubiA (O9K67_23020).
3. 4-Hydroxy-3-polyprenylbenzoate => 2-Polyprenylphenol. 2-Polyprenylphenol + CO2 <=> 4-Hydroxy-3-polyprenylbenzoate (R04985, EC 4.1.1.98). Catalysed by 4-hydroxy-3-polyprenylbenzoate decarboxylase: ubiD (O9K67_23460); flavin prenyltransferase: O9K67_04245, O9K67_04810, O9K67_07620.
4. 2-Polyprenylphenol => 2-Polyprenyl-6-hydroxyphenol. 2-Polyprenylphenol + NADPH + H+ + Oxygen <=> 2-Polyprenyl-6-hydroxyphenol + NADP+ + H2O (R08768, EC 1.14.13.240). Catalysed by 2-polyprenylphenol 6-hydroxylase: ubiI (O9K67_04150).
5. 2-Polyprenyl-6-hydroxyphenol => 2-Polyprenyl-6-methoxyphenol. 2-Polyprenyl-6-hydroxyphenol + S-Adenosyl-L-methionine <=> 2-Polyprenyl-6-methoxyphenol + S-Adenosyl-L-homocysteine (R08769, EC 2.1.1.222). Catalysed by 2-polyprenyl-6-hydroxyphenyl methylase / 3-demethylubiquinone-9 3-methyltransferase: ubiG (O9K67_07950).
6. 2-Polyprenyl-6-methoxyphenol => 2-Methoxy-6-all-trans-polyprenyl-1,4-benzoquinol. 2-Polyprenyl-6-methoxyphenol + Oxygen <=> 2-Methoxy-6-all-trans-polyprenyl-1,4-benzoquinol + H2O (R12658, EC 1.14.13.-). Catalysed by 2-octaprenyl-6-methoxyphenol hydroxylase: ubiH (O9K67_04145).
7. 2-Methoxy-6-all-trans-polyprenyl-1,4-benzoquinol => 5-Methoxy-2-methyl-3-(all-trans-polyprenyl)benzene-1,4-diol. S-Adenosyl-L-methionine + 2-Methoxy-6-all-trans-polyprenyl-1,4-benzoquinol <=> S-Adenosyl-L-homocysteine + 5-Methoxy-2-methyl-3-(all-trans-polyprenyl)benzene-1,4-diol (R09737, EC 2.1.1.201). Catalysed by demethylmenaquinone methyltransferase / 2-methoxy-6-polyprenyl-1,4-benzoquinol methylase: ubiE.
8. 5-Methoxy-2-methyl-3-(all-trans-polyprenyl)benzene-1,4-diol => 3-Demethylubiquinol. 5-Methoxy-2-methyl-3-(all-trans-polyprenyl)benzene-1,4-diol + Reduced acceptor + Oxygen <=> 3-Demethylubiquinol + Acceptor + H2O (R12067, EC 1.14.99.60). Catalysed by 3-demethoxyubiquinol 3-hydroxylase: ubiF (O9K67_17420).
9. 3-Demethylubiquinol => Ubiquinol. S-Adenosyl-L-methionine + 3-Demethylubiquinol <=> S-Adenosyl-L-homocysteine + Ubiquinol (R12657, EC 2.1.1.64). Catalysed by 2-polyprenyl-6-hydroxyphenyl methylase / 3-demethylubiquinone-9 3-methyltransferase: ubiG.

Further reactions
* Phylloquinone => Phylloquinol. Phylloquinone + NADH + H+ <=> Phylloquinol + NAD+ (R03816, EC 1.6.5.2). Catalysed by NAD(P)H dehydrogenase (quinone): O9K67_05050, O9K67_21460; NAD(P)H dehydrogenase (quinone): wrbA (O9K67_15490), O9K67_21575; NAD(P)H dehydrogenase (quinone): O9K67_22135.
* Links 2-Polyprenyl-3-methyl-6-methoxy-1,4-benzoquinone and 2-Polyprenyl-3-methyl-5-hydroxy-6-methoxy-1,4-benzoquinone. 2-Polyprenyl-3-methyl-6-methoxy-1,4-benzoquinone + Reduced acceptor + Oxygen <=> 2-Polyprenyl-3-methyl-5-hydroxy-6-methoxy-1,4-benzoquinone + Acceptor + H2O (R08775, EC 1.14.13.-). Catalysed by 3-demethoxyubiquinol 3-hydroxylase: ubiF.
* Menaquinone => Menaquinol. Menaquinone + H+ + NADH <=> Menaquinol + NAD+ (R02964, EC 1.6.5.2). Catalysed by NAD(P)H dehydrogenase (quinone): O9K67_05050, O9K67_21460; NAD(P)H dehydrogenase (quinone): wrbA, O9K67_21575; NAD(P)H dehydrogenase (quinone): O9K67_22135.
* 2-Polyprenyl-6-methoxyphenol + Oxygen <=> 2-Polyprenyl-6-methoxy-1,4-benzoquinone + H2O (R08773, EC 1.14.13.-). Catalysed by 2-octaprenyl-6-methoxyphenol hydroxylase: ubiH.
* 2-Polyprenyl-6-methoxy-1,4-benzoquinone + S-Adenosyl-L-methionine <=> 2-Polyprenyl-3-methyl-6-methoxy-1,4-benzoquinone + S-Adenosyl-L-homocysteine (R08774). Catalysed by demethylmenaquinone methyltransferase / 2-methoxy-6-polyprenyl-1,4-benzoquinol methylase: ubiE.

Compounds on the reference map, across all species
L-Tyrosine; 4-Hydroxybenzoate; p-Coumaroyl-CoA; Chorismate; Geranyl diphosphate; Geranylgeranyl diphosphate; Ubiquinol; trans-Cinnamate; Homogentisate; 4-Coumarate; Menaquinone; Isochorismate; 3-(4-Hydroxyphenyl)pyruvate; Phylloquinone; alpha-Tocopherol; gamma-Tocopherol; 2-Succinylbenzoate; 4-Hydroxybenzoyl-CoA; 2-Succinylbenzoyl-CoA; Phylloquinol; 1,4-Dihydroxy-2-naphthoate; (R)-3-(4-Hydroxyphenyl)lactate; 4-(beta-D-Glucosyloxy)benzoate; all-trans-Nonaprenyl diphosphate; Phytyl diphosphate; 2-Polyprenylphenol; (1R,6R)-6-Hydroxy-2-succinylcyclohexa-2,4-diene-1-carboxylate; Menaquinol; all-trans-Polyprenyl diphosphate; 4-Hydroxy-3-polyprenylbenzoate; Vitamin K1 epoxide; Spirodilactone; Geranylhydroquinone; 2-Phytyl-1,4-naphthoquinone; delta-Tocopherol; beta-Tocopherol; alpha-Tocotrienol; beta-Tocotrienol; gamma-Tocotrienol; delta-Tocotrienol; 1,4-Dihydroxy-2-naphthoyl-CoA; 2-Methyl-6-phytylquinol; 2,3-Dimethyl-5-phytylquinol; 2-Succinyl-5-enolpyruvyl-6-hydroxy-3-cyclohexene-1-carboxylate; Plastoquinol-9; Futalosine; Dehypoxanthine futalosine; Cyclic dehypoxanthine futalosine; 1,4-Dihydroxy-6-naphthoate; Shikonin; 2-Polyprenyl-6-hydroxyphenol; 2-Polyprenyl-6-methoxyphenol; 3,4-Dihydroxy-5-polyprenylbenzoate; 3-Methoxy-4-hydroxy-5-polyprenylbenzoate; 2-Methyl-6-solanyl-1,4-benzoquinol; Geranyl-hydroxybenzoate; 3''-Hydroxy-geranylhydroquinone; Deoxyshikonin; Dihydroechinofuran; Dihydroshikonofuran; Demethylmenaquinol; 2-Methoxy-6-all-trans-polyprenyl-1,4-benzoquinol; 5-Methoxy-2-methyl-3-(all-trans-polyprenyl)benzene-1,4-diol; 2,3-Epoxymenaquinone; 6-Geranylgeranyl-2-methylbenzene-1,4-diol; 6-Geranylgeranyl-2,3-dimethylbenzene-1,4-diol; 3-[(1-Carboxyvinyl)oxy]benzoate; 6-Amino-6-deoxyfutalosine; Demethylphylloquinol; 3-Demethylubiquinol; 2-Carboxy-1,4-naphthoquinone

Modules complete in this genome
* Menaquinone biosynthesis, chorismate (+ polyprenyl-PP) => menaquinol (M00116)
* Ubiquinone biosynthesis, prokaryotes, chorismate (+ polyprenyl-PP) => ubiquinol (M00117)

Related pathways
* Oxidative phosphorylation; Phenylalanine, tyrosine and tryptophan biosynthesis; Terpenoid backbone biosynthesis
